Organism: Schizopora paradoxa. Proteins placed by automatic annotation (unreviewed entries).

Sub-pathway: L-homocysteine from S-adenosyl-L-homocysteine
Step 1 of 1: adenosylhomocysteinase (EC 3.13.2.1). Genes: SCHPADRAFT_901806 (A0A0H2SGD9)
  S-adenosyl-L-homocysteine + H2O = L-homocysteine + adenosine [RHEA:21708]

Pathway: L-homocysteine biosynthesis (amino-acid biosynthesis) in Schizopora paradoxa.
